# Cytoskeleton organisation > actin and tubulin folding > post-CCT Tubulin folding pathway > TFC tubulin folding cofactors > cofactor (TFC-E)

Organism: Oryza sativa Kitaake
Source: MapMan bin assignment (PLAZA 5.0)

Genes assigned to this bin (1):
- OsKitaake05g004200

Identifier: 20.3.3.1.5
Parent bin: Cytoskeleton organisation > actin and tubulin folding > post-CCT Tubulin folding pathway > TFC tubulin folding cofactors
